TRNA-queuosine biosynthesis in Achromobacter pulmonis

Class: tRNA modification. Proteins placed by automatic annotation (unreviewed entries).

Member: preQ1 synthase (EC 1.7.1.13). Genes: queF (C1I89_08630, A0A2N8KLG8), queF (LMG26788_05216, A0A6S7EP36)
  7-aminomethyl-7-carbaguanine + 2 NADP(+) = 7-cyano-7-carbaguanine + 2 NADPH + 3 H(+) [RHEA:13409]
Member: tRNA-guanosine(34) preQ1 transglycosylase (EC 2.4.2.29). Genes: tgt (C1I89_16105, A0A2N8KGK0), tgt (LMG26788_04469, A0A6S7EDP0)
  7-aminomethyl-7-carbaguanine + guanosine(34) in tRNA = 7-aminomethyl-7-carbaguanosine(34) in tRNA + guanine [RHEA:24104]
Member: S-adenosylmethionine:tRNA ribosyltransferase-isomerase (EC 2.4.99.17). Genes: queA (C1I89_16100, A0A2N8KGN0), queA (LMG26788_04468, A0A6S7EC08)
  7-aminomethyl-7-carbaguanosine(34) in tRNA + S-adenosyl-L-methionine = epoxyqueuosine(34) in tRNA + adenine + L-methionine + 2 H(+) [RHEA:32155]
Member: epoxyqueuosine reductase (EC 1.17.99.6). Genes: queH (C1I89_05795, A0A2N8KR01), queH (LMG26788_04670, A0A6S7EEA1)
  epoxyqueuosine(34) in tRNA + AH2 = queuosine(34) in tRNA + A + H2O [RHEA:32159]
